MapMan bin: DNA damage response > DNA repair polymerase activities > DNA polymerase (REV1)
Species: Dioscorea dumetorum
Database: MapMan bin assignment (PLAZA 5.0)
Identifier: 14.2.5
Parent bin: DNA damage response > DNA repair polymerase activities

Genes assigned to this bin (1):
- DDU506G0247
